MapMan bin: RNA processing > organelle machinery > RNA modification > C-to-U RNA editing > PPR-type RNA editing factor activities > RNA editing factor (MEF12)
Species: Glycine max
Database: MapMan bin assignment (PLAZA 5.0)
Identifier: 16.11.3.3.4.10
Parent bin: RNA processing > organelle machinery > RNA modification > C-to-U RNA editing > PPR-type RNA editing factor activities

Genes assigned to this bin (1):
- LOC100800995 (pentatricopeptide repeat-containing protein At3g09040, mitochondrial)
